EMBL GEMs Seinonella peptonophila DSM 44666: Methylglyoxal Metabolism
Organism: Seinonella peptonophila DSM 44666
4 reactions and 5 genes.
The model file names no subsystems; reactions are grouped by the subsystem or pathway that their identifiers have in BiGG, VMH, KEGG or MetaCyc, so a group may be only a fragment of its pathway.

- Dihydroxyacetone phosphate -> Methylglyoxal + Phosphate in the cytosol. Methylglyoxal synthase (EC 4.2.3.3), encoded by WP_073150420.1 or WP_084731539.1 (can also be spontaneous).
- H+ + Methylglyoxal + NADPH -> Acetol + NADP+ in the cytosol. Aldose reductase (methylglyoxal) (EC 1.1.1.-), encoded by WP_073154936.1.
- Reduced glutathione + Methylglyoxal -> (R)-S-Lactoylglutathione in the cytosol. Lactoylglutathione lyase (EC 4.4.1.5), encoded by WP_073150192.1.
- H2O + (R)-S-Lactoylglutathione -> Reduced glutathione + H+ + D-Lactate in the cytosol. Hydroxyacylglutathione hydrolase (EC 3.1.2.6), encoded by WP_073153251.1.

Genes: WP_073154936.1, WP_073153251.1, WP_073150192.1, WP_073150420.1, WP_084731539.1